Protein glycosylation in Abrus precatorius

Class: Protein modification. Proteins placed by automatic annotation (unreviewed entries).

Member: alpha-1,3-mannosyl-glycoprotein 2-beta-N-acetylglucosaminyltransferase (EC 2.4.1.101). Genes: LOC113866010 (A0A8B8LJW2)
  N(4)-(alpha-D-Man-(1->3)-[alpha-D-Man-(1->3)-[alpha-D-Man-(1->6)]-alpha-D-Man-(1->6)]-beta-D-Man-(1->4)-beta-D-GlcNAc-(1->4)-beta-D-GlcNAc)-L-asparaginyl-[protein] (N-glucan mannose isomer 5A1,2) + UDP-N-acetyl-alpha-D-glucosamine = N(4)-{beta-D-GlcNAc-(1->2)-alpha-D-Man-(1->3)-[alpha-D-Man-(1->3)-[alpha-D-Man-(1->6)]-alpha-D-Man-(1->6)]-beta-D-Man-(1->4)-beta-D-GlcNAc-(1->4)-beta-D-GlcNAc}-L-asparaginyl-[protein] + UDP + H(+) [RHEA:11456]
Member: alpha-1,6-mannosyl-glycoprotein 2-beta-N-acetylglucosaminyltransferase (EC 2.4.1.143). Genes: LOC113872627 (A0A8B8MBR0)
  an N(4)-{beta-D-GlcNAc-(1->2)-alpha-D-Man-(1->3)-[alpha-D-Man-(1->6)]-beta-D-Man-(1->4)-beta-D-GlcNAc-(1->4)-beta-D-GlcNAc}-L-asparaginyl-[protein] + UDP-N-acetyl-alpha-D-glucosamine = N(4)-{beta-D-GlcNAc-(1->2)-alpha-D-Man-(1->3)-[beta-D-GlcNAc-(1->2)-alpha-D-Man-(1->6)]-beta-D-Man-(1->4)-beta-D-GlcNAc-(1->4)-beta-D-GlcNAc}-L-asparaginyl-[protein] + UDP + H(+) [RHEA:12941]
Member: UDP-N-acetylglucosamine--dolichyl-phosphate N-acetylglucosaminephosphotransferase (EC 2.7.8.15). Genes: LOC113872907 (A0A8B8MFE7)
  a di-trans,poly-cis-dolichyl phosphate + UDP-N-acetyl-alpha-D-glucosamine = an N-acetyl-alpha-D-glucosaminyl-diphospho-di-trans,poly-cis-dolichol + UMP [RHEA:13289]
Member: dolichyl-phosphate beta-D-mannosyltransferase (EC 2.4.1.83). Genes: LOC113858753 (A0A8B8KTU1)
  a di-trans,poly-cis-dolichyl phosphate + GDP-alpha-D-mannose = a di-trans,poly-cis-dolichyl beta-D-mannosyl phosphate + GDP [RHEA:21184]
Member: dolichyl-diphosphooligosaccharide--protein glycotransferase (EC 2.4.99.18). Genes: LOC113867063 (A0A8B8LN52), LOC113867227 (A0A8B8LTI6)
  a di-trans,poly-cis-dolichyl diphosphooligosaccharide + L-asparaginyl-[protein] = N(4)-(oligosaccharide-(1->4)-N-acetyl-beta-D-glucosaminyl-(1->4)-N-acetyl-beta-D-glucosaminyl)-L-asparaginyl-[protein] + a di-trans,poly-cis-dolichyl diphosphate + H(+) [RHEA:22980]
Member: GDP-Man:Man2GlcNAc2-PP-dolichol alpha-1,6-mannosyltransferase (EC 2.4.1.257); GDP-Man:Man1GlcNAc2-PP-dolichol alpha-1,3-mannosyltransferase (EC 2.4.1.132). Genes: LOC113856153 (A0A8B8KK35)
  an alpha-D-Man-(1->3)-beta-D-Man-(1->4)-beta-D-GlcNAc-(1->4)-alpha-D-GlcNAc-diphospho-di-trans,poly-cis-dolichol + GDP-alpha-D-mannose = an alpha-D-Man-(1->3)-[alpha-D-Man-(1->6)]-beta-D-Man-(1->4)-beta-D-GlcNAc-(1->4)-alpha-D-GlcNAc-diphospho-di-trans,poly-cis-dolichol + GDP + H(+) [RHEA:29519]
  a beta-D-Man-(1->4)-beta-D-GlcNAc-(1->4)-alpha-D-GlcNAc-diphospho-di-trans,poly-cis-dolichol + GDP-alpha-D-mannose = an alpha-D-Man-(1->3)-beta-D-Man-(1->4)-beta-D-GlcNAc-(1->4)-alpha-D-GlcNAc-diphospho-di-trans,poly-cis-dolichol + GDP + H(+) [RHEA:29515]
Member: GDP-Man:Man3GlcNAc2-PP-dolichol alpha-1,2-mannosyltransferase (EC 2.4.1.131). Genes: LOC113849387 (A0A8B8JUE9)
  an alpha-D-Man-(1->3)-[alpha-D-Man-(1->6)]-beta-D-Man-(1->4)-beta-D-GlcNAc-(1->4)-alpha-D-GlcNAc-diphospho-di-trans,poly-cis-dolichol + 2 GDP-alpha-D-mannose = an alpha-D-Man-(1->2)-alpha-D-Man-(1->2)-alpha-D-Man-(1->3)-[alpha-D-Man-(1->6)]-beta-D-Man-(1->4)-beta-D-GlcNAc-(1->4)-alpha-D-GlcNAc-diphospho-di-trans,poly-cis-dolichol + 2 GDP + 2 H(+) [RHEA:29523]
Member: ditrans,polycis-polyprenyl diphosphate synthase [(2E,6E)-farnesyl diphosphate specific] (EC 2.5.1.87). Genes: LOC113869594 (A0A8B8M1L8)
  n isopentenyl diphosphate + (2E,6E)-farnesyl diphosphate = a di-trans,poly-cis-polyprenyl diphosphate + n diphosphate [RHEA:53008]
Other members. Genes: LOC113846841 (A0A8B8JIV3), LOC113846913 (A0A8B8JJ16), LOC113847077 (A0A8B8JJU1), LOC113846894 (A0A8B8JL77), LOC113847445 (A0A8B8JLL8), LOC113848373 (A0A8B8JQC2), LOC113854102 (A0A8B8KC44), LOC113854853 (A0A8B8KG45), LOC113855068 (A0A8B8KGH3), LOC113856060 (A0A8B8KI47), LOC113857727 (A0A8B8KPA9), LOC113858078 (A0A8B8KR29), LOC113861251 (A0A8B8L2K0), LOC113863326 (A0A8B8L8M7), LOC113864415 (A0A8B8LC22), LOC113864648 (A0A8B8LDV5), LOC113864898 (A0A8B8LEZ3), LOC113864891 (A0A8B8LFA0), LOC113865292 (A0A8B8LH30), LOC113865609 (A0A8B8LL43), LOC113867034 (A0A8B8LQQ4), LOC113867556 (A0A8B8LTE9), LOC113868491 (A0A8B8LWJ3), LOC113868758 (A0A8B8LXW4), LOC113869284 (A0A8B8LY79), LOC113869237 (A0A8B8LYC6), LOC113870206 (A0A8B8M255), LOC113870901 (A0A8B8M3I6), LOC113871259 (A0A8B8M684), LOC113871664 (A0A8B8M995), LOC113872392 (A0A8B8MAY0), LOC113872402 (A0A8B8MAZ7), LOC113872060 (A0A8B8MB77), LOC113873187 (A0A8B8ME88), LOC113873481 (A0A8B8MFD3), LOC113874751 (A0A8B8MJ57), LOC113874819 (A0A8B8MJR7)
